A KEGG organism pathway
Organism: Desulfobacter hydrogenophilus (Prokaryotes > Bacteria > Thermodesulfobacteriota > Desulfobacter)
The steps and any description are KEGG's general ones. This genome's genes are matched to them by orthology.
Only part of this genome's gene assignments is listed here.

Genes
* EYB58_06900: 5-methyltetrahydrofolate--homocysteine methyltransferase [K00548; EC 2.1.1.13]

Name of this pathway: Cobalamin transport and metabolism - Desulfobacter hydrogenophilus
KEGG pathway dhg04980
Class: Organismal Systems > Digestive system
